D-glycero-D-manno-heptose 7-phosphate biosynthesis in Oceanisphaera arctica

Class: Carbohydrate biosynthesis. Proteins placed by automatic annotation (unreviewed entries).

Sub-pathway: D-glycero-alpha-D-manno-heptose 7-phosphate and D-glycero-beta-D-manno-heptose 7-phosphate from sedoheptulose 7-phosphate
Step 1 of 1: D-sedoheptulose-7-phosphate isomerase (EC 5.3.1.28). Genes: gmhA (UN63_10905, A0A2P5TL17)
  2 D-sedoheptulose 7-phosphate = D-glycero-alpha-D-manno-heptose 7-phosphate + D-glycero-beta-D-manno-heptose 7-phosphate [RHEA:27489]
